pyruvate fermentation to ethanol II

Organism: Tarenaya hassleriana
Source: SpiderflowerCyc enzyme list, placed on PMN pathways by enzyme name (computationally predicted pathway/genome database)

Reactions in order:
1. H+ + pyruvate => acetaldehyde + CO2 (EC 4.1.1.1; RXN-6161)
   enzyme: pyruvate decarboxylase, encoded by LOC104816205, LOC104827046, LOC104805986
2. acetaldehyde + NADH + H+ <=> ethanol + NAD+ (EC 1.1.1.1; ALCOHOL-DEHYDROG-RXN)
   enzyme: alcohol dehydrogenase, encoded by LOC104812075, LOC104798873, LOC104798999, LOC104826054, LOC104806455, LOC104806844, LOC104806923, LOC104815330, LOC104809295

Genes (12): LOC104816205, LOC104827046, LOC104805986, LOC104812075, LOC104798873, LOC104798999, LOC104826054, LOC104806455, LOC104806844, LOC104806923, LOC104815330, LOC104809295

Identifier: PWY-5486
Synonyms: pyruvic acid fermentation to ethanol II
Pathway class: Pyruvate Fermentation to Ethanol
Linked pathways: pyruvate -> chitin deacetylation
Evidence in the reference record: computational

Summary (from the reference record of this pathway):
Plants need to be able to survive under low oxygen conditions, for example, during flooding. In order to be able to maintain glycolysis under these conditions, they need to regenerate NAD+ through fermentation. There is evidence for the presence of the two enzymes required for the conversion of pyruvate to ethanol via an acetaldehyde intermediate in Arabidopsis [PMID 12857811]. In general, this is a common natural pathway that is also used for the generation of alcoholic beverages and breads. The enzyme pyruvate decarboxylase (PDC) catalyzes the key step of this pathway. This enzyme is common in higher plants and fungi, but is rare in prokaryotes, and completely absent in animals[PMID 9655927]. The only prokaryotes in which PDC activity has been confirmed (as of 2007) are Zymomonas mobilis, Sarcina ventriculi, Clostridium botulinum, Acetobacter species and Erwinia amylovora. While the pathway in mostly known for its occurence in yeast, it is also common in higher plants upon conditions of oxygen deprivation caused by flooding (see sucrose degradation II (sucrose synthase)). General Background This pathway describes a fermentation of pyruvate to ethanol, a common natural pathway that is also used for the generation of alcoholic beverages and breads. The enzyme ENZRXN-12106 (PDC) catalyzes the key step of this pathway. This enzyme is common in higher plants and fungi, but is rare in prokaryotes, and completely absent in animals [PMID 9655927]. The only prokaryotes in which PDC activity has been confirmed (as of 2007) are Zymomonas mobilis, Clostridium ventriculi, Clostridium botulinum, Acetobacter species and Erwinia amylovora. While the pathway in mostly known for its occurence in yeast, it is also common in higher plants upon conditions of oxygen deprivation caused by flooding (see sucrose degradation II (sucrose synthase)).
